Nitrate reduction (assimilation) in Metarhizium guizhouense ARSEF 977

Class: Nitrogen metabolism. Proteins placed by automatic annotation (unreviewed entries).

Member: nitrite reductase [NAD(P)H] (EC 1.7.1.4); nitrite reductase (NADH) (EC 1.7.1.15). Genes: MGU_00491 (A0A0B4HKM5)
  NH4(+) + 3 NAD(+) + 2 H2O = nitrite + 3 NADH + 5 H(+) [RHEA:24628]
  NH4(+) + 3 NADP(+) + 2 H2O = nitrite + 3 NADPH + 5 H(+) [RHEA:24632]
